Pathway: Cobalamin transport and metabolism - Xanthomonas bundabergensis
KEGG pathway xbn04980
Organism: Xanthomonas bundabergensis (Prokaryotes > Bacteria > other Gammaproteobacteria > Xanthomonas)
Genes are placed on KEGG's reference pathway by orthology. The organism may not use every step.
Only part of this genome's gene assignments is listed here.
Class: Organismal Systems > Digestive system

[Genes]
* metH (AB3X10_10140): methionine synthase [K00548; EC 2.1.1.13]
